Organism: Faecalibacillus faecis. Proteins placed by automatic annotation (unreviewed entries).

Sub-pathway: N(2)-acetyl-L-ornithine from L-glutamate
Step 1 of 4: amino-acid N-acetyltransferase (EC 2.3.1.1); glutamate N-acetyltransferase (EC 2.3.1.35). Genes: argJ (C7U55_00680, A0A2T3G3J1)
  L-glutamate + acetyl-CoA = N-acetyl-L-glutamate + CoA + H(+) [RHEA:24292]
  N(2)-acetyl-L-ornithine + L-glutamate = N-acetyl-L-glutamate + L-ornithine [RHEA:15349]
Step 2 of 4: acetylglutamate kinase (EC 2.7.2.8). Genes: argB (C7U55_00685, A0A2T3G3H5)
  N-acetyl-L-glutamate + ATP = N-acetyl-L-glutamyl 5-phosphate + ADP [RHEA:14629]
Step 3 of 4: N-acetyl-gamma-glutamyl-phosphate reductase (EC 1.2.1.38). Genes: argC (C7U55_00675, A0A2T3G3K1)
  N-acetyl-L-glutamate 5-semialdehyde + phosphate + NADP(+) = N-acetyl-L-glutamyl 5-phosphate + NADPH + H(+) [RHEA:21588]

Sub-pathway: carbamoyl phosphate from bicarbonate
Step 1 of 1: carbamoyl-phosphate synthase (glutamine-hydrolyzing) (EC 6.3.5.5). Genes: carA (C7U55_08825, A0A2T3FWU5)
  hydrogencarbonate + L-glutamine + 2 ATP + H2O = carbamoyl phosphate + L-glutamate + 2 ADP + phosphate + 2 H(+) [RHEA:18633]
  L-glutamine + H2O = L-glutamate + NH4(+) [RHEA:15889]
Step 1 of 1: carbamoyl-phosphate synthase (glutamine-hydrolyzing) (EC 6.3.5.5); carbamoyl-phosphate synthase (ammonia) (EC 6.3.4.16). Genes: carB (C7U55_08835, A0A2T3FWW7), carB (C7U55_08820, A0A2T3FWZ3)
  hydrogencarbonate + L-glutamine + 2 ATP + H2O = carbamoyl phosphate + L-glutamate + 2 ADP + phosphate + 2 H(+) [RHEA:18633]
  hydrogencarbonate + NH4(+) + 2 ATP = carbamoyl phosphate + 2 ADP + phosphate + 2 H(+) [RHEA:18029]

Sub-pathway: L-arginine from L-ornithine and carbamoyl phosphate
Step 2 of 3: argininosuccinate synthase (EC 6.3.4.5). Genes: argG (C7U55_00670, A0A2T3G3M8)
  L-citrulline + L-aspartate + ATP = 2-(N(omega)-L-arginino)succinate + AMP + diphosphate + H(+) [RHEA:10932]
Step 3 of 3: argininosuccinate lyase (EC 4.3.2.1). Genes: argH (C7U55_00665, A0A2T3G3T1)
  2-(N(omega)-L-arginino)succinate = fumarate + L-arginine [RHEA:24020]

Pathway: L-arginine biosynthesis (amino-acid biosynthesis) in Faecalibacillus faecis.
